Gut microbiome atlas model msp_0355: Carbon fixation in photosynthetic organisms
Organism: unclassified Bacteroides (metagenomic species pangenome msp_0355)
3 reactions.
The model file names no subsystems; reactions are grouped by the subsystem or pathway that their identifiers have in BiGG, VMH, KEGG or MetaCyc, so a group may be only a fragment of its pathway.

1. D-Ribulose 1,5-bisphosphate carboxy-lyase (dimerizing) (rxn00018), EC 4.1.1.39
   H2O + CO2 + D-Ribulose 1,5-bisphosphate => 2 H+ + 2 3-Phosphoglycerate  (cytosol)

2. D-Fructose 6-phosphate:D-glyceraldehyde-3-phosphate glycolaldehyde (rxn00785), EC 2.2.1.1
   D-fructose-6-phosphate + Glyceraldehyde3-phosphate <=> D-Xylulose5-phosphate + D-Erythrose4-phosphate  (cytosol)

3. Sedoheptulose 1,7-bisphosphate D-glyceraldehyde-3-phosphate-lyase (rxn01334), EC 4.1.2.13
   Sedoheptulose 1,7-bisphosphate <=> Glycerone-phosphate + D-Erythrose4-phosphate  (cytosol)